MapMan bin: Chromatin organisation > DNA methylation > RNA-directed DNA methylation (RdDM) pathway > DNA methylation accessory complex (DDR) > component DRD1
Species: Solanum lycopersicum
Database: MapMan bin assignment (MapMan store resource 539)
Identifier: 12.5.1.14.1
Parent bin: Chromatin organisation > DNA methylation > RNA-directed DNA methylation (RdDM) pathway > DNA methylation accessory complex (DDR)

Genes assigned to this bin (1):
- LOC101266874 (protein CHROMATIN REMODELING 35)
